Circadian rhythm - Mirounga angustirostris (Northern elephant seal)
KEGG pathway mano04710
Organism: Mirounga angustirostris (Northern elephant seal) (Eukaryotes > Animals > Mammals > Carnivora)
Projected from a reference pathway through KEGG orthologs, so not all of it need apply to this organism.
Only part of this genome's gene assignments is listed here.
Class: Organismal Systems > Environmental adaptation

Interactions and regulation (reference wiring, genes placed by orthology):
RORB/RORC is linked to NFIL3, BMAL1 and CRY1/CRY2 (relation type not given).
CREB1 is linked to PER1/PER3 (relation type not given).
NR1D1/NR1D2 is linked to NFIL3, BMAL1 and CRY1/CRY2 (relation type not given).
NFIL3 is linked to RORB/RORC, NR1D1/NR1D2 and PER1/PER3 (relation type not given).
BHLHE40/BHLHE41 is linked to BMAL1 (relation type not given).
DBP is linked to RORB/RORC, NR1D1/NR1D2 and PER1/PER3 (relation type not given).
The complex of CRY1/CRY2 + CSNK1D is linked to the complex of BMAL1 + NPAS2 (relation type not given).
The complex of BMAL1 + NPAS2 is linked to CRY1/CRY2, PER1/PER3, BHLHE40/BHLHE41, DBP and NR1D1/NR1D2 (relation type not given).
CSNK1D is linked to PER1/PER3 (relation type not given).
The complex of RBX1/CUL1/SKP1 + BTRC/FBXW11 is linked to PER1/PER3 (relation type not given).
The complex of RBX1/CUL1/SKP1 + 123852494 [FBXL21] is linked to CRY1/CRY2 (relation type not given).
123852494 [FBXL21] is linked to FBXL3 (relation type not given).
The complex of RBX1/CUL1/SKP1 + FBXL3 is linked to CRY1/CRY2 (relation type not given).
PRKAA2 group (PRKAA2, PRKAA1, PRKAB1, PRKAB2, PRKAG2, PRKAG3, PRKAG1, 123860542 [PRKAG]) is linked to CRY1/CRY2 (relation type not given).

Genes:
CRY1 (123843328): cryptochrome [K02295]
CRY2 (123857989): cryptochrome [K02295]
BMAL1 (123857352): aryl hydrocarbon receptor nuclear translocator-like protein 1 [K02296]
SKP1 (123856466): S-phase kinase-associated protein 1 [K03094]
CUL1 (123835203): cullin 1 [K03347]
BTRC (123846779): F-box and WD-40 domain protein 1/11 [K03362]
FBXW11 (123861838): F-box and WD-40 domain protein 1/11 [K03362]
NR1D1 (123854027): nuclear receptor subfamily 1 group D member 1 [K03728]
BHLHE40 (123833608): class B basic helix-loop-helix protein 2 [K03729]
BHLHE41 (123843891): class B basic helix-loop-helix protein 3 [K03730]
RBX1 (123843218): E3 ubiquitin-protein ligase RBX1 [K03868; EC 2.3.2.32]
CREB1 (123838912): cyclic AMP-responsive element-binding protein 1 [K05870]
PRKAA2 (123859565): 5'-AMP-activated protein kinase, catalytic alpha subunit [K07198; EC 2.7.11.31]
PRKAA1 (123864033): 5'-AMP-activated protein kinase, catalytic alpha subunit [K07198; EC 2.7.11.31]
PRKAB1 (123853019): 5'-AMP-activated protein kinase, regulatory beta subunit [K07199]
PRKAB2 (123859193): 5'-AMP-activated protein kinase, regulatory beta subunit [K07199]
PRKAG2 (123835152): 5'-AMP-activated protein kinase, regulatory gamma subunit [K07200]
PRKAG3 (123838847): 5'-AMP-activated protein kinase, regulatory gamma subunit [K07200]
PRKAG1 (123843782): 5'-AMP-activated protein kinase, regulatory gamma subunit [K07200]
123860542: 5'-AMP-activated protein kinase, regulatory gamma subunit [K07200]
NR1D2 (123863867): nuclear receptor subfamily 1 group D member 2 [K08531]
RORB (123850234): RAR-related orphan receptor beta [K08533]
RORC (123859101): RAR-related orphan receptor gamma [K08534]
CSNK1D (123853642): casein kinase 1, delta [K08959; EC 2.7.11.1]
NPAS2 (123851424): neuronal PAS domain-containing protein 2 [K09026]
DBP (123855829): albumin D box-binding protein [K09056]
NFIL3 (123849496): nuclear factor, interleukin 3 regulated [K09059]
FBXL3 (123839821): F-box and leucine-rich repeat protein 3 [K10269]
123852494: F-box and leucine-rich repeat protein 21 [K10287]
PER1 (123854546): period circadian protein 1 [K21944]
PER3 (123860115): period circadian protein 3 [K21945]
